5-phospho-alpha-D-ribose 1-diphosphate biosynthesis in [Bacillus] selenitireducens MLS10

Class: Metabolic intermediate biosynthesis. Proteins placed by automatic annotation (unreviewed entries).

Sub-pathway: 5-phospho-alpha-D-ribose 1-diphosphate from D-ribose 5-phosphate (route I)
Step 1 of 1: ribose-phosphate diphosphokinase (EC 2.7.6.1). Genes: prs (Bsel_1993, D6XUL1), prs (Bsel_0053, D6XV46)
  D-ribose 5-phosphate + ATP = 5-phospho-alpha-D-ribose 1-diphosphate + AMP + H(+) [RHEA:15609]

Not placed at a step:
Member: phosphopentomutase (EC 5.4.2.7). Genes: deoB (Bsel_2199, D6XVG5)
  2-deoxy-alpha-D-ribose 1-phosphate = 2-deoxy-D-ribose 5-phosphate [RHEA:27658]
  alpha-D-ribose 1-phosphate = D-ribose 5-phosphate [RHEA:18793]
